Organism: Pseudorhodoplanes sinuspersici RIPI110, genome GCF_002119765.1 (Alphaproteobacteria); 6 of 8 orthologous groups of one pathway present.

- PlsC, 1-acyl-sn-glycerol-3-phosphate acyltransferase (COG0204; EC 2.3.1.51): CAK95_RS08650 (WP_245303676.1, 1150 aa), CAK95_RS12130 (WP_086088154.1, 247 aa)
  a 1-acyl-sn-glycero-3-phosphate + an acyl-CoA = a 1,2-diacyl-sn-glycero-3-phosphate + CoA
- CdsA, CDP-diglyceride synthetase (COG0575; EC 2.7.7.41): CAK95_RS22980 (WP_157699710.1, 286 aa)
  a 1,2-diacyl-sn-glycero-3-phosphate + CTP + H(+) = a CDP-1,2-diacyl-sn-glycerol + diphosphate
- Cls, Phosphatidylserine/phosphatidylglycerophosphate/cardiolipin synthase (COG1502; EC 2.7.8.8): CAK95_RS21810 (WP_086089831.1, 705 aa)
  a CDP-1,2-diacyl-sn-glycerol + L-serine = a 1,2-diacyl-sn-glycero-3-phospho-L-serine + CMP + H(+)
- Psd, Phosphatidylserine decarboxylase (COG0688; EC 4.1.1.65): CAK95_RS00715 (WP_086086083.1, 289 aa), CAK95_RS20075 (WP_086089525.1, 232 aa)
  a 1,2-diacyl-sn-glycero-3-phospho-L-serine + H(+) = a 1,2-diacyl-sn-glycero-3-phosphoethanolamine + CO2
- PgsA, Phosphatidylglycerophosphate synthase (COG0558; EC 2.7.8.5): CAK95_RS01635 (WP_086086241.1, 218 aa), CAK95_RS25740 (WP_086090520.1, 181 aa)
  a CDP-1,2-diacyl-sn-glycerol + sn-glycerol 3-phosphate = a 1,2-diacyl-sn-glycero-3-phospho-(1'-sn-glycero-3'-phosphate) + CMP + H(+)
- PgpB, Membrane-associated phospholipid phosphatase (COG0671; EC 3.1.3.27): CAK95_RS02030 (WP_086086307.1, 245 aa)
  a 1,2-diacyl-sn-glycero-3-phospho-(1'-sn-glycero-3'-phosphate) + H2O = a 1,2-diacyl-sn-glycero-3-phospho-(1'-sn-glycerol) + phosphate
Not found in this genome: PlsB (COG2937), PgpA (COG1267)

Pathway or system: Phospholipid biosynthesis.
